Pathway: Cysteine and methionine metabolism - Borreliella afzelii Tom3107
KEGG pathway baft00270
Organism: Borreliella afzelii Tom3107 (Prokaryotes > Bacteria > Spirochaetota > Borreliella)
Projected from a reference pathway through KEGG orthologs, so not all of it need apply to this organism.
Class: Metabolism > Amino acid metabolism

Cysteine and methionine are sulfur-containing amino acids. Cysteine is synthesized from serine through different pathways in different organism groups. In bacteria and plants, cysteine is converted from serine (via acetylserine) by transfer of hydrogen sulfide. In animals, methionine-derived homocysteine is used as sulfur source and its condensation product with serine (cystathionine) is converted to cysteine. Cysteine is metabolized to pyruvate in multiple routes. Methionine is an essential amino acid, which animals cannot synthesize. In bacteria and plants, methionine is synthesized from aspartate. S-Adenosylmethionine (SAM), synthesized from methionine and ATP, is a methyl group donor in many important transfer reactions including DNA methylation for regulation of gene expression. SAM may also be used to regenerate methionine in the methionine salvage pathway.

[Cysteine biosynthesis, methionine => cysteine (module M00609, partly present)]
Step 1: L-Methionine => S-Adenosyl-L-methionine. Orthophosphate + Diphosphate + S-Adenosyl-L-methionine <=> ATP + L-Methionine + H2O (R00177, EC 2.5.1.6). Catalysed by S-adenosylmethionine synthetase: P612_01860.
Step 2: S-Adenosyl-L-methionine => S-Adenosyl-L-homocysteine. Reaction R10404. No gene is listed for this step.
Step 3: S-Adenosyl-L-homocysteine => S-Ribosyl-L-homocysteine. S-Adenosyl-L-homocysteine + H2O <=> S-Ribosyl-L-homocysteine + Adenine (R00194, EC 3.2.2.9). Catalysed by adenosylhomocysteine nucleosidase: P612_01855, P612_03010.
Step 4: S-Ribosyl-L-homocysteine => L-Homocysteine. S-Ribosyl-L-homocysteine <=> (S)-4,5-Dihydroxypentane-2,3-dione + L-Homocysteine (R01291, EC 4.4.1.21). Catalysed by S-ribosylhomocysteine lyase: P612_01865.
Step 5: L-Homocysteine => L-Cystathionine. Reaction R10305. No gene is listed for this step.
Step 6: L-Cystathionine <=> L-Cysteine. Reaction R01001. No gene is listed for this step.

[Further reactions]
  5'-Methylthioadenosine => 5-Methylthio-D-ribose. 5'-Methylthioadenosine + H2O <=> Adenine + 5-Methylthio-D-ribose (R01401, EC 3.2.2.9). Catalysed by adenosylhomocysteine nucleosidase: P612_01855, P612_03010.
  5'-Methylthioadenosine => S-Methyl-5-thio-D-ribose 1-phosphate. 5'-Methylthioadenosine + Orthophosphate <=> Adenine + S-Methyl-5-thio-D-ribose 1-phosphate (R01402, EC 2.4.2.28). Catalysed by purine-nucleoside/S-methyl-5'-thioadenosine phosphorylase / adenosine deaminase: P612_02395.
  Mercaptopyruvate => 3-Mercaptolactate. 3-Mercaptolactate + NAD+ <=> Mercaptopyruvate + NADH + H+ (R03104, EC 1.1.1.27). Catalysed by L-lactate dehydrogenase: ldh (P612_00425).

[Compounds on the reference map, across all species]
S-Adenosyl-L-methionine; S-Adenosyl-L-homocysteine; Pyruvate; L-Alanine; L-Aspartate; Glutathione; Sulfate; L-Serine; L-Methionine; Sulfite; L-Cysteine; 2-Oxobutanoate; L-Homocysteine; 5'-Methylthioadenosine; 3-Phospho-D-glycerate; L-Homoserine; Hydrogen sulfide; Methanethiol; L-Aspartate 4-semialdehyde; L-Cystine; L-Cysteate; 3-Sulfino-L-alanine; D-Cysteine; Mercaptopyruvate; O-Acetyl-L-serine; O-Phospho-L-serine; O-Acetyl-L-homoserine; O-Phospho-L-homoserine; O-Succinyl-L-homoserine; S-Adenosylmethioninamine; 4-Methylthio-2-oxobutanoic acid; 1-Aminocyclopropane-1-carboxylate; L-Homocystine; Thiocysteine; Dehydroalanine; L-Cystathionine; (S)-2-Aminobutanoate; L-Methionine S-oxide; 4-Phospho-L-aspartate; 5-Methylthio-D-ribose; N-Formylmethionine; 3-Phosphonooxypyruvate; S-Inosyl-L-homocysteine; S-Ribosyl-L-homocysteine; S-Methyl-5-thio-D-ribose 1-phosphate; S-Methyl-5-thio-D-ribulose 1-phosphate; Nicotianamine; Aminoacyl-L-methionine; S-Glutathionyl-L-cysteine; 3-Sulfinylpyruvate; 3-Sulfopyruvate; 3-Mercaptolactate; S-Sulfo-L-cysteine; Ethylene; 3-(Methylthio)propanoate; Sulfur dioxide; 1-Deoxy-D-xylulose 5-phosphate; HSO3-; (S)-3-Sulfolactate; (2R)-3-Sulfolactate; 1,2-Dihydroxy-5-(methylthio)pent-1-en-3-one; 2,3-Diketo-5-methylthiopentyl-1-phosphate; 2-Hydroxy-3-keto-5-methylthiopentenyl-1-phosphate; N-Acyl-L-homoserine lactone; 5'-S-Methyl-5'-thioinosine; gamma-L-Glutamyl-L-2-aminobutyrate; Ophthalmate; S-Methyl-1-thio-D-xylulose 5-phosphate

[Related pathways]
  Glycolysis / Gluconeogenesis; Glycine, serine and threonine metabolism; Taurine and hypotaurine metabolism; Glutathione metabolism; Pyruvate metabolism; Propanoate metabolism; Pantothenate and CoA biosynthesis; Terpenoid backbone biosynthesis; Sulfur metabolism
